# KAT8
Organism: Homo sapiens

Predicted complexes listed under this subunit:
MSL1, KAT8, MSL2 [hu.MAP3]
KANSL1, KAT8, MSL2 [hu.MAP]
KAT8, MSL2 [hu.MAP, hu.MAP2]
KANSL1, KAT8, MSL2, KANSL3 [hu.MAP]
KANSL1, PHF20, KAT8, DUS2 [hu.MAP3]
MSL1, MSL3, KAT8, MSL2, KANSL3 [hu.MAP2]
KANSL1, MSL3, KAT8, MSL2, KANSL3 [hu.MAP]
KANSL1, MCRS1, PHF20, KAT8, DUS2 [hu.MAP3]
KANSL1, MCRS1, PHF20, KAT8, KANSL2, DUS2, KANSL3 [hu.MAP2]